Organism: Yimella lutea. Proteins placed by automatic annotation (unreviewed entries).

Sub-pathway: (S)-tetrahydrodipicolinate from L-aspartate
Step 1 of 4: aspartate kinase (EC 2.7.2.4). Genes: FB459_0716 (A0A542EDB7)
  L-aspartate + ATP = 4-phospho-L-aspartate + ADP [RHEA:23776]
Step 2 of 4: aspartate-semialdehyde dehydrogenase (EC 1.2.1.11). Genes: asd (FB459_0717, A0A542EDF0)
  L-aspartate 4-semialdehyde + phosphate + NADP(+) = 4-phospho-L-aspartate + NADPH + H(+) [RHEA:24284]
Step 3 of 4: 4-hydroxy-tetrahydrodipicolinate synthase (EC 4.3.3.7). Genes: dapA (FB459_1545, A0A542EFK2)
  L-aspartate 4-semialdehyde + pyruvate = (2S,4S)-4-hydroxy-2,3,4,5-tetrahydrodipicolinate + H2O + H(+) [RHEA:34171]
Step 4 of 4: 4-hydroxy-tetrahydrodipicolinate reductase (EC 1.17.1.8). Genes: dapB (FB459_1520, A0A542EFH7)
  (S)-2,3,4,5-tetrahydrodipicolinate + NADP(+) + H2O = (2S,4S)-4-hydroxy-2,3,4,5-tetrahydrodipicolinate + NADPH + H(+) [RHEA:35331]
  (S)-2,3,4,5-tetrahydrodipicolinate + NAD(+) + H2O = (2S,4S)-4-hydroxy-2,3,4,5-tetrahydrodipicolinate + NADH + H(+) [RHEA:35323]

Sub-pathway: LL-2,6-diaminopimelate from (S)-tetrahydrodipicolinate (succinylase route)
Step 1 of 3: 2,3,4,5-tetrahydropyridine-2,6-dicarboxylate N-succinyltransferase (EC 2.3.1.117). Genes: dapD (FB459_1192, A0A542EEI3)
  (S)-2,3,4,5-tetrahydrodipicolinate + succinyl-CoA + H2O = (S)-2-succinylamino-6-oxoheptanedioate + CoA [RHEA:17325]

Sub-pathway: DL-2,6-diaminopimelate from LL-2,6-diaminopimelate
Step 1 of 1: diaminopimelate epimerase (EC 5.1.1.7). Genes: dapF (FB459_1574, A0A542EFK1)
  (2S,6S)-2,6-diaminopimelate = meso-2,6-diaminopimelate [RHEA:15393]

Sub-pathway: L-lysine from DL-2,6-diaminopimelate
Step 1 of 1: diaminopimelate decarboxylase (EC 4.1.1.20). Genes: lysA (FB459_1335, A0A542EEY1)
  meso-2,6-diaminopimelate + H(+) = L-lysine + CO2 [RHEA:15101]

Pathway: L-lysine biosynthesis via DAP pathway (amino-acid biosynthesis) in Yimella lutea.
